EMBL GEMs Dethiosulfovibrio peptidovorans DSM 11002: Anaplerotic Reactions
Organism: Dethiosulfovibrio peptidovorans DSM 11002
4 reactions and 3 genes.
The model file names no subsystems; reactions are grouped by the subsystem or pathway that their identifiers have in BiGG, VMH, KEGG or MetaCyc, so a group may be only a fragment of its pathway.

1. Malic enzyme (NAD) (ME1), EC 1.1.1.39
   L-Malate + NAD+ → CO2 + NADH + Pyruvate  (cytosol)
   Genes: WP_040383246.1

2. Malic enzyme (NADP) (ME2), EC 1.1.1.40
   L-Malate + NADP+ → CO2 + NADPH + Pyruvate  (cytosol)
   Genes: WP_040383246.1

3. Inorganic diphosphatase (PPA), EC 3.6.1.1
   H2O + Diphosphate → H+ + 2 Phosphate  (cytosol)
   Genes: WP_005659145.1 or WP_005662459.1

4. Inorganic triphosphatase (PPA2), EC 3.6.1.25
   H2O + Inorganic triphosphate → H+ + Phosphate + Diphosphate  (cytosol)
   Genes: WP_005659145.1 or WP_005662459.1

Genes: WP_040383246.1, WP_005659145.1, WP_005662459.1